Coenzyme F420 biosynthesis in Streptomyces sedi

Class: Cofactor biosynthesis. Proteins placed by automatic annotation (unreviewed entries).

Member: 2-phospho-L-lactate transferase (EC 2.7.8.28). Genes: fbiA (FH715_24805, A0A5C4US81)
  enolpyruvoyl-2-diphospho-5'-guanosine + 7,8-didemethyl-8-hydroxy-5-deazariboflavin = dehydro coenzyme F420-0 + GMP + H(+) [RHEA:27510]
Member: phosphoenolpyruvate guanylyltransferase (EC 2.7.7.105). Genes: cofC (FH715_21640, A0A5C4UWK1)
  phosphoenolpyruvate + GTP + H(+) = enolpyruvoyl-2-diphospho-5'-guanosine + diphosphate [RHEA:30519]
Member: coenzyme F420-0:L-glutamate ligase (EC 6.3.2.31); coenzyme F420-1:gamma-L-glutamate ligase (EC 6.3.2.34); dehydro coenzyme F420 reductase (EC 1.3.8.17). Genes: fbiB (FH715_24800, A0A5C4URU3)
  oxidized coenzyme F420-0 + GTP + L-glutamate = oxidized coenzyme F420-1 + GDP + phosphate + H(+) [RHEA:30555]
  oxidized coenzyme F420-1 + GTP + L-glutamate = oxidized coenzyme F420-2 + GDP + phosphate + H(+) [RHEA:30523]
  oxidized coenzyme F420-0 + FMN + H(+) = dehydro coenzyme F420-0 + FMNH2 [RHEA:60360]
